Pyrimidine salvage in Sneathia vaginalis SN35

Genome GCF_000973085.1 (Fusobacteriota); 9 of 11 orthologous groups present.

- Cdd, Cytidine deaminase (COG0295; EC 3.5.4.5): VC03_RS01790 (WP_046328405.1, 135 aa)
- SsnA, Cytosine deaminase (COG0402; EC 3.5.4.1): VC03_RS05200 (WP_046328979.1, 427 aa)
- Upp, Uracil phosphoribosyltransferase (COG0035; EC 2.4.2.9): VC03_RS05365 (WP_046329010.1, 209 aa)
- Udk, Uridine kinase (COG0572; EC 2.7.1.48): VC03_RS01885 (WP_046328420.1, 208 aa)
- DeoA, Thymidine phosphorylase (COG0213; EC 2.4.2.4): VC03_RS01775 (WP_046328402.1, 434 aa)
- NrdB, Ribonucleotide reductase beta subunit (COG0208; EC 1.17.4.1): VC03_RS05175 (WP_046328975.1, 335 aa)
- NrdA, Ribonucleotide reductase alpha subunit (COG0209; EC 1.17.4.1): VC03_RS05165 (WP_046328973.1, 709 aa)
- Tdk, Thymidine kinase (COG1435; EC 2.7.1.21): VC03_RS06685 (WP_084710350.1, 332 aa)
- URH1, Pyrimidine-specific ribonucleoside hydrolase (COG1957; EC 3.2.2.8): VC03_RS02605 (WP_046328538.1, 299 aa)
Not found in this genome: PyrR (COG2065), Udp (COG2820)
